Organism: Thermoproteus tenax Kra 1, genome GCF_000253055.1 (Crenarchaeota); 9 of 11 orthologous groups of one pathway present.

- PrsA, Phosphoribosylpyrophosphate synthetase (COG0462; EC 2.7.6.1): TTX_RS04830 (WP_014126905.1, 288 aa)
- HisG, ATP phosphoribosyltransferase (COG0040; EC 2.4.2.17): TTX_RS03745 (WP_052883103.1, 281 aa)
- HisI2, Phosphoribosyl-ATP pyrophosphohydrolase (COG0140; EC 3.6.1.31): TTX_RS10380 (WP_014126693.1, 94 aa)
- HisI1, Phosphoribosyl-AMP cyclohydrolase (COG0139; EC 3.5.4.19): TTX_RS03755 (WP_014126692.1, 147 aa)
- HisA, Phosphoribosylformimino-5-aminoimidazole carboxamide ribonucleotide (ProFAR) isomerase (COG0106; EC 5.3.1.16): TTX_RS03775 (WP_014126697.1, 235 aa)
- HisF, Imidazole glycerol-phosphate, synthase subunit (COG0107; EC 4.3.2.10): TTX_RS03765 (WP_014126695.1, 255 aa)
- HisH, Imidazole glycerol-phosphate synthase, glutamine amidotransferase subunit (COG0118; EC 4.3.2.10): TTX_RS03740 (WP_014126689.1, 191 aa)
- HisB2, Imidazole glycerol-phosphate dehydratase (COG0131; EC 4.2.1.19): TTX_RS03770 (WP_052883286.1, 167 aa)
- HisD, Histidinol dehydrogenase (COG0141; EC 1.1.1.23): TTX_RS03760 (WP_014126694.1, 372 aa)
Not found in this genome: HisB1/GmhB (COG0241), HIS2 (COG1387)

Pathway or system: Histidine biosynthesis.
